L-leucine biosynthesis in Amaricoccus macauensis

Class: Amino-acid biosynthesis. Proteins placed by automatic annotation (unreviewed entries).

Sub-pathway: L-leucine from 3-methyl-2-oxobutanoate
Step 1 of 4: 2-isopropylmalate synthase (EC 2.3.3.13). Genes: leuA (HNP73_000478, A0A840SFD4)
  3-methyl-2-oxobutanoate + acetyl-CoA + H2O = (2S)-2-isopropylmalate + CoA + H(+) [RHEA:21524]
Step 2 of 4: 3-isopropylmalate dehydratase (EC 4.2.1.33). Genes: leuD (HNP73_001092, A0A840SPE8), leuC (HNP73_003895, A0A840SXV7)
  (2R,3S)-3-isopropylmalate = (2S)-2-isopropylmalate [RHEA:32287]
Step 3 of 4: 3-isopropylmalate dehydrogenase (EC 1.1.1.85). Genes: leuB (HNP73_003947, A0A840SVZ9)
  (2R,3S)-3-isopropylmalate + NAD(+) = 4-methyl-2-oxopentanoate + CO2 + NADH [RHEA:32271]
Step 4 of 4: branched-chain-amino-acid transaminase (EC 2.6.1.42). Genes: ilvE (HNP73_001212, A0A840SPS5)
  L-isoleucine + 2-oxoglutarate = (S)-3-methyl-2-oxopentanoate + L-glutamate [RHEA:24801]
  L-valine + 2-oxoglutarate = 3-methyl-2-oxobutanoate + L-glutamate [RHEA:24813]
  L-leucine + 2-oxoglutarate = 4-methyl-2-oxopentanoate + L-glutamate [RHEA:18321]
